Organism: Schrenkiella parvula
Source: MapMan bin assignment (PLAZA 5.0)

Genes assigned to this bin (12):
Sp1g18970, Sp7g10780, Sp1g03000, Sp2g21910, Sp7g30320, Sp2g08700, Sp1g35820, SpUn0348_0010, SpUn1380_0010, SpUn0217_0020, SpUn0510_0010, Sp7g26730

MapMan bin: Phytohormone action > auxin > biosynthesis > indole-3-pyruvic acid (IPyA) pathway > flavin-dependent monooxygenase (YUCCA)
Identifier: 11.2.1.1.2
Parent bin: Phytohormone action > auxin > biosynthesis > indole-3-pyruvic acid (IPyA) pathway
